C5-Branched dibasic acid metabolism - Pseudarthrobacter chlorophenolicus
KEGG pathway ach00660
Organism: Pseudarthrobacter chlorophenolicus (Prokaryotes > Bacteria > Actinomycetota > Pseudarthrobacter)
Projected from a reference pathway through KEGG orthologs, so not all of it need apply to this organism.
Class: Metabolism > Carbohydrate metabolism

[Isoleucine biosynthesis, pyruvate => 2-oxobutanoate (module M00535, partly present)]
1. Pyruvate => (R)-2-Methylmalate. Reaction R07399. No gene is listed for this step.
2. (R)-2-Methylmalate <=> 2-Methylmaleate. (R)-2-Methylmalate <=> 2-Methylmaleate + H2O (R03896, EC 4.2.1.35). Catalysed by 3-isopropylmalate/(R)-2-methylmalate dehydratase large subunit: Achl_2256; 3-isopropylmalate/(R)-2-methylmalate dehydratase small subunit: Achl_2255.
3. 2-Methylmaleate <=> D-erythro-3-Methylmalate. 2-Methylmaleate + H2O <=> D-erythro-3-Methylmalate (R03898, EC 4.2.1.35). Catalysed by 3-isopropylmalate/(R)-2-methylmalate dehydratase large subunit: Achl_2256; 3-isopropylmalate/(R)-2-methylmalate dehydratase small subunit: Achl_2255.
4. D-erythro-3-Methylmalate <=> 2-Oxobutanoate. 2-Oxobutanoate + CO2 + NADH + H+ <=> D-erythro-3-Methylmalate + NAD+ (R00994, EC 1.1.1.85). Catalysed by 3-isopropylmalate dehydrogenase: Achl_2268.

[Further reactions]
Pyruvate => Parapyruvate. Parapyruvate <=> 2 Pyruvate (R00008, EC 4.1.3.17). Catalysed by 4-hydroxy-4-methyl-2-oxoglutarate aldolase: Achl_0461, Achl_3360.
Pyruvate => (S)-2-Acetolactate. (S)-2-Acetolactate + CO2 <=> 2 Pyruvate (R00226, EC 2.2.1.6). Catalysed by acetolactate synthase I/II/III large subunit: Achl_0968, Achl_2279; acetolactate synthase I/III small subunit: Achl_2278.
Itaconate <=> Itaconyl-CoA. ATP + Itaconate + CoA <=> ADP + Orthophosphate + Itaconyl-CoA (R02404, EC 6.2.1.5). Catalysed by succinyl-CoA synthetase alpha subunit: Achl_0933; succinyl-CoA synthetase beta subunit: Achl_0932.
